(S)-3-hydroxy-3-methylglutaryl-CoA degradation in Talaromyces stipitatus ATCC 10500

Class: Metabolic intermediate metabolism. Proteins placed by automatic annotation (unreviewed entries).

Sub-pathway: acetoacetate from (S)-3-hydroxy-3-methylglutaryl-CoA
Step 1 of 1: hydroxymethylglutaryl-CoA lyase (EC 4.1.3.4). Genes: TSTA_049170 (B8MLE5), TSTA_103060 (B8MNJ0)
  (3S)-3-hydroxy-3-methylglutaryl-CoA = acetoacetate + acetyl-CoA [RHEA:24404]
